Vesicle trafficking > post-Golgi trafficking > clathrin coated vesicle (CCV) machinery > AP-5 cargo adaptor complex > medium subunit mu (AP5M)
Fragaria vesca, MapMan bin assignment (PLAZA 5.0)

Identifier: 22.3.1.6.3
Parent bin: Vesicle trafficking > post-Golgi trafficking > clathrin coated vesicle (CCV) machinery > AP-5 cargo adaptor complex

Genes assigned to this bin (1):
- FvH4_4g14000
